7-cyano-7-deazaguanine biosynthesis in Companilactobacillus allii

Class: Purine metabolism. Proteins placed by automatic annotation (unreviewed entries).

Member: 7-cyano-7-deazaguanine synthase (EC 6.3.4.20). Genes: queC (BTM29_05610, A0A1P8Q2H7)
  7-carboxy-7-carbaguanine + NH4(+) + 2 ATP = 7-cyano-7-carbaguanine + 2 AMP + 2 diphosphate + 2 H(+) [RHEA:27982]
